Organism: Triticum dicoccoides
Source: MapMan bin assignment (PLAZA 5.0)

Genes assigned to this bin (2):
- LOC119301040 (protein TONNEAU 1b-like)
- LOC119308557 (protein TONNEAU 1b-like)

MapMan bin: Cell cycle organisation > cytokinesis > preprophase microtubule organization > TON1-TRM-PP2A (TTP) preprophase band formation complex > component TON1
Identifier: 13.4.1.2.1
Parent bin: Cell cycle organisation > cytokinesis > preprophase microtubule organization > TON1-TRM-PP2A (TTP) preprophase band formation complex
